Protein export - Bradyrhizobium brasilense CB627
KEGG pathway bbra03060
Organism: Bradyrhizobium brasilense CB627 (Prokaryotes > Bacteria > Alphaproteobacteria > Bradyrhizobium)
The steps and any description are KEGG's general ones. This genome's genes are matched to them by orthology.
Class: Genetic Information Processing > Folding, sorting and degradation

[Genes]
  secY (QA636_19380): preprotein translocase subunit SecY [K03076]
  secE (QA636_19180): preprotein translocase subunit SecE [K03073]
  secG (QA636_21920): preprotein translocase subunit SecG [K03075]
  secD (QA636_23435): protein translocase subunit SecD [K03072]
  secF (QA636_23430): protein translocase subunit SecF [K03074]
  yajC (QA636_23440): preprotein translocase subunit YajC [K03210]
  yidC (QA636_03670): membrane protein insertase YidC [K03217]
  secA (QA636_41780): preprotein translocase subunit SecA [K03070; EC 7.4.2.8]
  secB (QA636_01040): protein-export chaperone SecB [K03071]
  ffh (QA636_02000): signal recognition particle protein [K03106; EC 3.6.5.4]
  ffs (QA636_03580): signal recognition particle sRNA small type [K01983]
  ftsY (QA636_02040): signal recognition particle-docking protein FtsY [K03110]
  QA636_23490: twin-arginine translocase TatA/TatE family subunit [K03116]
  tatB (QA636_23485): Sec-independent protein translocase protein TatB [K03117]
  tatC (QA636_23480): twin-arginine translocase subunit TatC [K03118]
  lepB (QA636_20660): signal peptidase I [K03100; EC 3.4.21.89]
  lepB (QA636_39940): signal peptidase I [K03100; EC 3.4.21.89]
  lspA (QA636_37085): signal peptidase II [K03101; EC 3.4.23.36]
